Organism: Gelidibacter maritimus. Proteins placed by automatic annotation (unreviewed entries).

Sub-pathway: L-glutamate 5-semialdehyde from L-glutamate
Step 1 of 2: glutamate 5-kinase (EC 2.7.2.11). Genes: proB (H3Z82_11595, A0A7W2R462)
  L-glutamate + ATP = L-glutamyl 5-phosphate + ADP [RHEA:14877]
Step 2 of 2: glutamate-5-semialdehyde dehydrogenase (EC 1.2.1.41). Genes: proA (H3Z82_11600, A0A7W2R421)
  L-glutamate 5-semialdehyde + phosphate + NADP(+) = L-glutamyl 5-phosphate + NADPH + H(+) [RHEA:19541]

Sub-pathway: L-proline from L-glutamate 5-semialdehyde
Step 1 of 1: pyrroline-5-carboxylate reductase (EC 1.5.1.2). Genes: proC (H3Z82_11590, A0A7W2R3Z9), proC (H3Z82_14135, A0A7W2R4I5)
  L-proline + NADP(+) = (S)-1-pyrroline-5-carboxylate + NADPH + 2 H(+) [RHEA:14109]
  L-proline + NAD(+) = (S)-1-pyrroline-5-carboxylate + NADH + 2 H(+) [RHEA:14105]

Not placed at a step:
Other members. Genes: rocD (H3Z82_07385, A0A7W2R403)

Pathway: L-proline biosynthesis (amino-acid biosynthesis) in Gelidibacter maritimus.
